One subsystem of 2093857.46 (emmamglass/ProbioticsAndWomensHealth), a genome-scale metabolic model of Dysosmobacter welbionis: 3 reactions and 1 gene.
The model file names no subsystems; reactions are grouped by the subsystem or pathway that their identifiers have in BiGG, VMH, KEGG or MetaCyc, so a group may be only a fragment of its pathway.
The model names genes by KEGG entries, such as bfr:BF1290. These are probably homologs, not this organism's own genes.

1. 2-phenyl-1,3-propanediol monocarbamate:NAD+ oxidoreductase, EC 1.1.1.1
   2-Phenyl-1,3-propanediol monocarbamate + NAD <-> 3-Carbamoyl-2-phenylpropionaldehyde + NADH + H+  (cytosol)
   Genes: bfr:BF1290

2. 4-hydroxy-5-phenyltetrahydro-1,3-oxazin-2-one:NAD+ oxidoreductase, EC 1.1.1.1
   4-Hydroxy-5-phenyltetrahydro-1,3-oxazin-2-one + NAD -> 5-Phenyl-1,3-oxazinane-2,4-dione + NADH + H+  (cytosol)
   Genes: bfr:BF1290

3. alcophosphamide:NAD+ oxidoreductase, EC 1.1.1.1
   Aldophosphamide + NADH + H+ <-> Alcophosphamide + NAD  (cytosol)
   Genes: bfr:BF1290

Subsystem: Drug metabolism - cytochrome P450